Gluconeogenesis in Cryobacterium gelidum

Class: Carbohydrate biosynthesis. Proteins placed by automatic annotation (unreviewed entries).

Member: phosphoenolpyruvate carboxykinase (GTP) (EC 4.1.1.32). Genes: pckG (E3T50_05775, A0A4R9AXR9)
  oxaloacetate + GTP = phosphoenolpyruvate + GDP + CO2 [RHEA:10388]
Member: fructose-bisphosphatase (EC 3.1.3.11). Genes: glpX (E3T50_05250, A0A4R9AY88)
  beta-D-fructose 1,6-bisphosphate + H2O = beta-D-fructose 6-phosphate + phosphate [RHEA:11064]
Member: triose-phosphate isomerase (EC 5.3.1.1). Genes: tpiA (E3T50_12960, A0A4R9ASM5), E3T50_10535 (A0A4R9AUL3)
  D-glyceraldehyde 3-phosphate = dihydroxyacetone phosphate [RHEA:18585]
Member: pyruvate carboxylase (EC 6.4.1.1). Genes: E3T50_14220 (A0A4V3ITP5)
  hydrogencarbonate + pyruvate + ATP = oxaloacetate + ADP + phosphate + H(+) [RHEA:20844]
